EMBL GEMs Sporomusa sphaeroides DSM 2875: Carbohydrates and related molecules
Organism: Sporomusa sphaeroides DSM 2875
6 reactions and 3 genes.
The model file names no subsystems; reactions are grouped by the subsystem or pathway that their identifiers have in BiGG, VMH, KEGG or MetaCyc, so a group may be only a fragment of its pathway.

1. FORAMD, EC 3.5.1.49
   H2O + Formamide → Formate + Ammonium  (cytosol)

2. Galactarate dehydratase, EC 4.2.1.42
   D Galactarate → H2O + 5 Dehydro 4 deoxy D glucarate  (cytosol)
   Genes: WP_075757729.1

3. 5 dehydro 4 deoxyglucarate aldolase, EC 4.1.2.20
   5 Dehydro 4 deoxy D glucarate → Pyruvate + 2 Hydroxy 3 oxopropanoate  (cytosol)

4. 2 hydroxy 3 oxopropionate reductase  NAD, EC 1.1.1, 1.1.1.60
   (R)-Glycerate + NAD+ ⇌ H+ + NADH + 2 Hydroxy 3 oxopropanoate  (cytosol)
   Genes: SPSPH_RS11700

5. Glucarate dehydratase, EC 4.2.1.40
   D-Glucarate → H2O + 5 Dehydro 4 deoxy D glucarate  (cytosol)
   Genes: gudD

6. Methyl cis aconitase
   2-Methylcitrate ⇌ Methylisocitrate  (cytosol)

Genes: WP_075757729.1, gudD, SPSPH_RS11700